MapMan bin: Photosynthesis > photophosphorylation > chlororespiration > NADH dehydrogenase-like (NDH) complex > subcomplex A > component NdhL
Species: Setaria viridis
Database: MapMan bin assignment (PLAZA 5.0)
Identifier: 1.1.8.1.2.5
Parent bin: Photosynthesis > photophosphorylation > chlororespiration > NADH dehydrogenase-like (NDH) complex > subcomplex A

Genes assigned to this bin (1):
- LOC117842009 (NAD(P)H-quinone oxidoreductase subunit L, chloroplastic)
